Pentose phosphate pathway - Sardina pilchardus (sardine)
KEGG pathway spil00030
Organism: Sardina pilchardus (sardine) (Eukaryotes > Animals > Fishes > other Teleostei)
Derived from the reference map by orthology, which does not show that the pathway is active here.
Class: Metabolism > Carbohydrate metabolism

Pentose phosphate pathway (Pentose phosphate cycle) (module M00004, complete in this genome)
1) beta-D-Glucose 6-phosphate => D-Glucono-1,5-lactone 6-phosphate. beta-D-Glucose 6-phosphate + NADP+ <=> D-Glucono-1,5-lactone 6-phosphate + NADPH + H+ (R02736, EC 1.1.1.363, 1.1.1.49). Catalysed by glucose-6-phosphate 1-dehydrogenase: g6pd (134087310), 134087642; hexose-6-phosphate dehydrogenase: h6pd (134091892). Alternatively: beta-D-Glucose 6-phosphate + NAD+ <=> D-Glucono-1,5-lactone 6-phosphate + NADH + H+ (R10907, EC 1.1.1.363). Catalysed by glucose-6-phosphate 1-dehydrogenase: g6pd, 134087642.
2) D-Glucono-1,5-lactone 6-phosphate => 6-Phospho-D-gluconate. D-Glucono-1,5-lactone 6-phosphate + H2O <=> 6-Phospho-D-gluconate (R02035, EC 3.1.1.31). Catalysed by 6-phosphogluconolactonase: pgls (134077345); hexose-6-phosphate dehydrogenase: h6pd.
3) 6-Phospho-D-gluconate => D-Ribulose 5-phosphate. 6-Phospho-D-gluconate + NADP+ <=> D-Ribulose 5-phosphate + CO2 + NADPH + H+ (R01528, EC 1.1.1.44). Catalysed by 6-phosphogluconate dehydrogenase: pgd (134087893). Alternatively: 6-Phospho-D-gluconate + NAD+ <=> D-Ribulose 5-phosphate + CO2 + NADH + H+ (R10221, EC 1.1.1.343). Catalysed by 6-phosphogluconate dehydrogenase: pgd.
4) D-Ribulose 5-phosphate <=> D-Xylulose 5-phosphate (R01529, EC 5.1.3.1). Catalysed by ribulose-phosphate 3-epimerase: rpe (134078288).
5) From the product of step 3: D-Ribulose 5-phosphate <=> D-Ribose 5-phosphate. D-Ribose 5-phosphate <=> D-Ribulose 5-phosphate (R01056, EC 5.3.1.6). Catalysed by ribose 5-phosphate isomerase A: rpia (134067084).
6) D-Ribose 5-phosphate + D-Xylulose 5-phosphate <=> Sedoheptulose 7-phosphate + D-Glyceraldehyde 3-phosphate. Sedoheptulose 7-phosphate + D-Glyceraldehyde 3-phosphate <=> D-Ribose 5-phosphate + D-Xylulose 5-phosphate (R01641, EC 2.2.1.1). Catalysed by transketolase: tktb (134087254).
7) Sedoheptulose 7-phosphate + D-Glyceraldehyde 3-phosphate <=> D-Erythrose 4-phosphate + D-Fructose 6-phosphate (R08575, EC 2.2.1.2). Catalysed by transaldolase: taldo1 (134095161).
8) D-Erythrose 4-phosphate + D-Xylulose 5-phosphate <=> D-Fructose 6-phosphate + D-Glyceraldehyde 3-phosphate. D-Fructose 6-phosphate + D-Glyceraldehyde 3-phosphate <=> D-Erythrose 4-phosphate + D-Xylulose 5-phosphate (R01067, EC 2.2.1.1). Catalysed by transketolase: tktb.
9) D-Fructose 6-phosphate <=> alpha-D-Glucose 6-phosphate. alpha-D-Glucose 6-phosphate <=> D-Fructose 6-phosphate (R13199, EC 5.3.1.9). Catalysed by glucose-6-phosphate isomerase: gpib (134095439).
10) alpha-D-Glucose 6-phosphate <=> beta-D-Glucose 6-phosphate (R02739, EC 5.3.1.9). Catalysed by glucose-6-phosphate isomerase: gpib.

Further reactions
  D-Fructose 6-phosphate => D-Fructose 1,6-bisphosphate. ATP + D-Fructose 6-phosphate <=> ADP + D-Fructose 1,6-bisphosphate (R00756, EC 2.7.1.11). Catalysed by 6-phosphofructokinase 1: pfkpa (134065747), pfklb (134070857), pfkla (134078772), pfkma (134087661), 134099921.
  D-Fructose 1,6-bisphosphate <=> D-Glyceraldehyde 3-phosphate. D-Fructose 1,6-bisphosphate <=> Glycerone phosphate + D-Glyceraldehyde 3-phosphate (R01068, EC 4.1.2.13). Catalysed by fructose-bisphosphate aldolase, class I: aldob (134068729), aldoaa (134070368), aldoab (134077145), aldoca (134099747).
  D-Fructose 1,6-bisphosphate => D-Fructose 6-phosphate. D-Fructose 1,6-bisphosphate + H2O <=> D-Fructose 6-phosphate + Orthophosphate (R00762, EC 3.1.3.11). Catalysed by fructose-1,6-bisphosphatase I: fbp1a (134089033), fbp2 (134089034), 134100818.
  alpha-D-Glucose 6-phosphate <=> beta-D-Fructose 6-phosphate (R02740, EC 5.3.1.9). Catalysed by glucose-6-phosphate isomerase: gpib.
  D-Glycerate => 2-Phospho-D-glycerate. D-Glycerate + ATP <=> 2-Phospho-D-glycerate + ADP (R08572, EC 2.7.1.165). Catalysed by glycerate 2-kinase: glyctk (134093017).
  D-Glucono-1,5-lactone => D-Gluconic acid. D-Glucono-1,5-lactone + H2O <=> D-Gluconic acid (R01519, EC 3.1.1.17). Catalysed by gluconolactonase: rgn (134070861).
  D-Ribose <=> D-Ribose 5-phosphate. ATP + D-Ribose <=> ADP + D-Ribose 5-phosphate (R01051, EC 2.7.1.15). Catalysed by ribokinase: rbks (134068205).
  alpha-D-Ribose 1-phosphate <=> D-Ribose 5-phosphate (R01057, EC 5.4.2.2, 5.4.2.7). Catalysed by phosphoglucomutase: pgm1 (134101806), 134102069; phosphoglucomutase / phosphopentomutase: pgm2 (134059685).
  Sedoheptulose => Sedoheptulose 7-phosphate. ATP + Sedoheptulose <=> ADP + Sedoheptulose 7-phosphate (R01844, EC 2.7.1.14). Catalysed by sedoheptulokinase: shpk (134080013).
  2-Deoxy-D-ribose 1-phosphate <=> 2-Deoxy-D-ribose 5-phosphate (R02749, EC 5.4.2.7). Catalysed by phosphoglucomutase / phosphopentomutase: pgm2.
  2-Deoxy-D-ribose 5-phosphate <=> D-Glyceraldehyde 3-phosphate. 2-Deoxy-D-ribose 5-phosphate <=> D-Glyceraldehyde 3-phosphate + Acetaldehyde (R01066, EC 4.1.2.4). Catalysed by deoxyribose-phosphate aldolase: dera (134062336).
  Deoxyribose <=> 2-Deoxy-D-ribose 5-phosphate. 2-Deoxy-D-ribose 5-phosphate + ADP <=> Deoxyribose + ATP (R02750, EC 2.7.1.15). Catalysed by ribokinase: rbks.

Modules complete in this genome
  Pentose phosphate pathway (Pentose phosphate cycle) (M00004)
  Pentose phosphate pathway, oxidative phase, glucose-6P => ribulose-5P (M00006)
  Pentose phosphate pathway, non-oxidative phase, fructose-6P => ribose-5P (M00007)
